One subsystem of 172045.13 (emmamglass/ProbioticsAndWomensHealth), a genome-scale metabolic model of Elizabethkingia miricola: 70 reactions and 62 genes.
The model file names no subsystems; reactions are grouped by the subsystem or pathway that their identifiers have in BiGG, VMH, KEGG or MetaCyc, so a group may be only a fragment of its pathway.
Gene identifiers with a prefix, such as aht:ANTHELSMS3_04807, appear to be sequence matches in KEGG and can belong to other species.

- (2Z)-3-aminoprop-2-enoate + H2O + H+ ⇌ 3-Oxopropanoate + NH3 in the cytosol. R09983 (EC 3.5.1.-), encoded by aht:ANTHELSMS3_04807.
- Hydracrylic acid + NADP ⇌ NADPH + H+ + 3-Oxopropanoate in the cytosol. 3-Hydroxypropionate:Nadp+ Oxidoreductase (EC 1.1.1.-, 1.1.1.298), encoded by mrs:Murru_1174 or rti:DC20_03130.
- H2O + 2 ATP + L-Glutamine + H2CO3 → Carbamoylphosphate + 2 ADP + Phosphate + L-Glutamate + 2 H+ in the cytosol. CARBPSYN-RXN (EC 6.3.5.5), encoded by efal:FH779_17405 or elz:FCS00_00665 or haxi:HAALTHF_04080n or elz:FCS00_00660.
- L-Aspartate + Carbamoylphosphate → Phosphate + H+ + N-Carbamoyl-L-aspartate in the cytosol. ASPCARBTRANS-RXN (EC 2.1.3.2), encoded by elb:VO54_00639.
- N-Carbamoyl-L-aspartate + H+ ⇌ H2O + S-Dihydroorotate in the cytosol. Dihydroorotase (EC 3.5.2.3), encoded by elb:VO54_03156.
- S-Dihydroorotate + O2 → Orotate + H2O2 in the cytosol. Dihydroorotate Dehydrogenase (Ambiguous) (EC 1.3.3.1, 1.3.98.1), encoded by elz:FCS00_09180.
- PPi + H+ + Orotidylic acid ⇌ PRPP + Orotate in the cytosol. OPRT (EC 2.4.2.10), encoded by elz:FCS00_07315.
- Uracil + PRPP → UMP + PPi + H+ in the cytosol. UMP diphosphorylase (EC 2.4.2.9), encoded by elz:FCS00_07710.
- H2O + UMP → Phosphate + Uridine in the cytosol. Rxnqt-4150 (EC 3.1.3.5), encoded by spsc:E2P86_04060 or gee:GM3708_2048 or elb:VO54_02596 or elz:FCS00_07830.
- Cytidine + H2O + H+ ⇌ Uridine + NH3 in the cytosol. Cytidine Deaminase (EC 3.5.4.5), encoded by emn:M876_07950 or dau:Daud_2046 or eao:BD94_2827.
- ATP + Uridine ⇌ ADP + H+ + UMP in the cytosol. ATP:uridine 5'-phosphotransferase (EC 2.7.1.48), encoded by tlt:OCC_10494 or dfs:HGD76_05400 or eao:BD94_2240 or djj:COP05_03410.
- ITP + Uridine ⇌ H+ + IDP + UMP in the cytosol. ITP:uridine 5'-phosphotransferase (EC 2.7.1.48), encoded by dfs:HGD76_05400 or eao:BD94_2240 or djj:COP05_03410.
- ITP + Cytidine ⇌ CMP + H+ + IDP in the cytosol. ITP:cytidine 5'-phosphotransferase (EC 2.7.1.48), encoded by dfs:HGD76_05400 or eao:BD94_2240 or djj:COP05_03410.
- Uridine + dUTP ⇌ H+ + UMP + dUDP in the cytosol. dUTP:uridine 5'-phosphotransferase (EC 2.7.1.48), encoded by dfs:HGD76_05400 or eao:BD94_2240 or djj:COP05_03410.
- dGTP + Uridine ⇌ H+ + UMP + dGDP in the cytosol. dGTP:uridine 5'-phosphotransferase (EC 2.7.1.48), encoded by dfs:HGD76_05400 or eao:BD94_2240 or djj:COP05_03410.
- GTP + Uridine ⇌ GDP + H+ + UMP in the cytosol. GTP:uridine 5'-phosphotransferase (EC 2.7.1.48), encoded by dfs:HGD76_05400 or eao:BD94_2240 or djj:COP05_03410.
- UTP + Uridine ⇌ UDP + H+ + UMP in the cytosol. UTP:uridine 5'-phosphotransferase (EC 2.7.1.48), encoded by dfs:HGD76_05400 or eao:BD94_2240 or djj:COP05_03410.
- Uridine + dCTP ⇌ H+ + UMP + dCDP in the cytosol. dCTP:uridine 5'-phosphotransferase (EC 2.7.1.48), encoded by dfs:HGD76_05400 or eao:BD94_2240 or djj:COP05_03410.
- Uridine + TTP ⇌ H+ + UMP + dTDP in the cytosol. dTTP:uridine 5'-phosphotransferase (EC 2.7.1.48), encoded by dfs:HGD76_05400 or eao:BD94_2240 or djj:COP05_03410.
- dATP + Uridine ⇌ H+ + UMP + dADP in the cytosol. dATP:uridine 5'-phosphotransferase (EC 2.7.1.48), encoded by dfs:HGD76_05400 or eao:BD94_2240 or djj:COP05_03410.
- ATP + H+ + UMP ⇌ ADP + UDP in the cytosol. Ump Kinase (EC 2.7.4.14, 2.7.4.22, 2.7.4.4), encoded by eao:BD94_0835 or elz:FCS00_07045 or porl:BG023_112183.
- dATP + Cytidine ⇌ CMP + H+ + dADP in the cytosol. dATP:cytidine 5'-phosphotransferase (EC 2.7.1.48), encoded by dfs:HGD76_05400 or eao:BD94_2240 or djj:COP05_03410.
- ATP + H+ + dTMP ⇌ dTDP + ADP in the cytosol. Thymidylate Kinase (EC 2.7.4.12, 2.7.4.13, 2.7.4.9), encoded by nhi:B1s21160_00095 or apre:CNX65_01510 or sro:Sros_9221.
- ATP + dTDP ⇌ TTP + ADP in the cytosol. Dtdp Phosphotransferase (EC 2.7.4.6), encoded by elb:VO54_00438.
- TTP + Cytidine ⇌ CMP + H+ + dTDP in the cytosol. dTTP:cytidine 5'-phosphotransferase (EC 2.7.1.48), encoded by dfs:HGD76_05400 or eao:BD94_2240 or djj:COP05_03410.
- CDP + trdrd ⇌ dCDP + H2O + trdox in the cytosol. 2'-Deoxycytidine diphosphate:oxidized-thioredoxin 2'-oxidoreductase (EC 1.17.4.1), encoded by eao:BD94_3337 or ego:BBD34_06995 or emn:M876_13865.
- ATP + dCDP ⇌ dCTP + ADP in the cytosol. Dcdp Phosphotransferase (EC 2.7.4.6), encoded by elb:VO54_00438.
- dCTP + Cytidine ⇌ CMP + H+ + dCDP in the cytosol. dCTP:cytidine 5'-phosphotransferase (EC 2.7.1.48), encoded by dfs:HGD76_05400 or eao:BD94_2240 or djj:COP05_03410.
- ATP + H+ + dCMP ⇌ ADP + dCDP in the cytosol. Cytidylate Kinase (EC 2.7.4.14, 2.7.4.25), encoded by elz:FCS00_07045 or porl:BG023_112183.
- trdrd + UDP ⇌ dUDP + trdox + H2O in the cytosol. 2'-Deoxyuridine 5'-diphosphate:oxidized-thioredoxin (EC 1.17.4.1), encoded by eao:BD94_3337 or ego:BBD34_06995 or emn:M876_13865.
- ATP + H+ + dUMP ⇌ ADP + dUDP in the cytosol. ATP:dUMP phosphotransferase (EC 2.7.4.4, 2.7.4.9), encoded by nhi:B1s21160_00095 or apre:CNX65_01510 or sro:Sros_9221.
- ATP + dUDP ⇌ ADP + dUTP in the cytosol. Dudp Phosphotransferase (EC 2.7.4.6), encoded by elb:VO54_00438.
- dUTP + H2O → dUMP + PPi + 2 H+ in the cytosol. Dutp Pyrophosphatase (EC 3.6.1.19, 3.6.1.23), encoded by elz:FCS00_20155 or pbq:C3V37_07720 or elb:VO54_03154 or elz:FCS00_07270.
- H2O + dUMP → Phosphate + Deoxyuridine in the cytosol. 5'-Nucleotidase (Dump) (EC 3.1.3.5), encoded by spsc:E2P86_04060 or gee:GM3708_2048 or elb:VO54_02596 or elz:FCS00_07830.
- Deoxycytidine + H2O + H+ ⇌ Deoxyuridine + NH3 in the cytosol. Deoxycytidine aminohydrolase (EC 3.5.4.14, 3.5.4.5), encoded by emn:M876_07950 or dau:Daud_2046 or eao:BD94_2827.
- ATP + Deoxyuridine ⇌ ADP + H+ + dUMP in the cytosol. ATP:deoxyuridine 5'-phosphotransferase (EC 2.7.1.21), encoded by elb:VO54_02606.
- 5-10-Methylenetetrahydrofolate + dUMP → dTMP + Dihydrofolate in the cytosol. 5,10-Methylenetetrahydrofolate:dUMP C-methyltransferase (EC 2.1.1.45), encoded by elb:VO54_01909.
- dTMP + H2O → Thymidine + Phosphate in the cytosol. 5'-nucleotidase (dTMP) (EC 3.1.3.35, 3.1.3.5), encoded by spsc:E2P86_04060 or gee:GM3708_2048 or elb:VO54_02596 or elz:FCS00_07830.
- Thymidine + ATP ⇌ dTMP + ADP + H+ in the cytosol. ATP:thymidine 5'-phosphotransferase (EC 2.7.1.21), encoded by elb:VO54_02606.
- H2O + H+ + dCMP ⇌ NH3 + dUMP in the cytosol. Dcmp Aminohydrolase (EC 3.5.4.12), encoded by elb:VO54_02864.
- Phosphate + Deoxyuridine ⇌ deoxyribose-1-phosphate + Uracil in the cytosol. deoxyuridine:orthophosphate 2-deoxy-D-ribosyltransferase (EC 2.4.2.1, 2.4.2.23, 2.4.2.3), encoded by ego:BBD34_00215 or elb:VO54_01986 or ego:BBD34_00975.
- Phosphate + Uridine ⇌ Uracil + Ribose 1-phosphate in the cytosol. Uridine:Phosphate Alpha-D-Ribosyltransferase (EC 2.4.2.2, 2.4.2.3), encoded by ego:BBD34_00215 or ego:BBD34_00975.
- Hydrouracil + NAD ⇌ NADH + H+ + Uracil in the cytosol. 5,6-Dihydrouracil:NAD+ oxidoreductase (EC 1.3.1.1), encoded by gmc:GY4MC1_2335.
- dUTP + Cytidine ⇌ CMP + H+ + dUDP in the cytosol. dUTP:cytidine 5'-phosphotransferase (EC 2.7.1.48), encoded by dfs:HGD76_05400 or eao:BD94_2240 or djj:COP05_03410.
- NADPH + H+ + trdox ⇌ NADP + trdrd in the cytosol. Thioredoxin Reductase (Nadph) (EC 1.6.4.5, 1.8.1.9), encoded by tfa:BW733_11380 or gcr:GcLGCM259_1545 or elm:ELI_0642 or mkr:MKOR_10210 or mjd:JDM601_2244 or eao:BD94_1069 or elz:FCS00_05400 or elz:FCS00_15495 or ego:BBD34_00450 or mauu:NCTC10437_03774 or git:C6V83_10585.
- dGTP + Cytidine ⇌ CMP + H+ + dGDP in the cytosol. dGTP:cytidine 5'-phosphotransferase (EC 2.7.1.48), encoded by dfs:HGD76_05400 or eao:BD94_2240 or djj:COP05_03410.
- CMP + H2O → Phosphate + Cytidine in the cytosol. Cytidine-5'-Monophosphate Phosphohydrolase (EC 3.1.3.5, 3.1.3.91), encoded by spsc:E2P86_04060 or gee:GM3708_2048 or elb:VO54_02596 or elz:FCS00_07830.
- ATP + Cytidine ⇌ ADP + CMP + H+ in the cytosol. ATP:cytidine 5'-phosphotransferase (EC 2.7.1.-, 2.7.1.213, 2.7.1.48), encoded by tlt:OCC_10494 or dfs:HGD76_05400 or eao:BD94_2240 or djj:COP05_03410.
- UTP + Cytidine ⇌ UDP + CMP + H+ in the cytosol. UTP:cytidine 5'-phosphotransferase (EC 2.7.1.48), encoded by dfs:HGD76_05400 or eao:BD94_2240 or djj:COP05_03410.
- GTP + Cytidine ⇌ GDP + CMP + H+ in the cytosol. GTP:cytidine 5'-phosphotransferase (EC 2.7.1.-, 2.7.1.48), encoded by dfs:HGD76_05400 or eao:BD94_2240 or djj:COP05_03410.
- 5-Methylcytosine + H2O + H+ ⇌ Thymine + NH3 in the cytosol. 5-Methylcytosine aminohydrolase (EC 3.5.4.1), encoded by mft:XA26_07030 or miz:BAB75_00560.
- Dihydrothymine + NAD ⇌ NADH + H+ + Thymine in the cytosol. 5,6-Dihydrothymine:NAD+ oxidoreductase (EC 1.3.1.1), encoded by gmc:GY4MC1_2335.
- ATP + UDP ⇌ UTP + ADP in the cytosol. ATP:UDP phosphotransferase (EC 2.7.4.6), encoded by elb:VO54_00438.
- H2O + ATP + L-Glutamine + UTP → ADP + Phosphate + L-Glutamate + CTP + 2 H+ in the cytosol. CTP synthase (EC 6.3.4.2), encoded by elz:FCS00_08150.
- ATP + CDP ⇌ ADP + CTP in the cytosol. ATP:CDP phosphotransferase (EC 2.7.4.6), encoded by elb:VO54_00438.
- ATP + NH3 + UTP → ADP + Phosphate + CTP + 2 H+ in the cytosol. Utp:Ammonia Ligase (Adp-Forming) (EC 6.3.4.2), encoded by elz:FCS00_08150.
- 2'-Deoxy-5-hydroxymethylcytidine-5'-diphosphate + ATP ⇌ 2'-Deoxy-5-hydroxymethylcytidine-5'-triphosphate + ADP in the cytosol. Atp:2'-Deoxy-5-Hydroxymethylcytidine-5'-Diphosphate Phosphotransferase (EC 2.7.4.6), encoded by elb:VO54_00438.
- 3-Ureidoisobutyrate + H2O + 2 H+ → L-3-Amino-isobutyrate + CO2 + NH3 in the cytosol. 3-Ureidoisobutyrate amidohydrolase (EC 3.5.1.6), encoded by elz:FCS00_01275.
- 2',3'-Cyclic UMP + H2O ⇌ 3'-UMP + H+ in the cytosol. 2',3'-Cyclic UMP 3'-nucleotidohydrolase (EC 3.1.4.16), encoded by gee:GM3708_2048.
- H2O + 3'-UMP → Phosphate + Uridine in the cytosol. 3'-nucleotidase (3'-UMP) (EC 3.1.3.6), encoded by gee:GM3708_2048.
- 2',3'-Cyclic CMP + H2O ⇌ 3'-CMP + H+ in the cytosol. 2',3'-Cyclic CMP 3'-nucleotidohydrolase (EC 3.1.4.16), encoded by gee:GM3708_2048.
- H2O + 3'-CMP → Phosphate + Cytidine in the cytosol. 3'-nucleotidase (3'-cMP) (EC 3.1.3.6), encoded by gee:GM3708_2048.
- Orotidylic acid + H+ → CO2 + UMP in the cytosol. ODCase (EC 4.1.1.23), encoded by elz:FCS00_07315 or elt:FGE20_11645.
- ATP + CMP + H+ ⇌ ADP + CDP in the cytosol. Cytidylate Kinase (EC 2.7.4.14, 2.7.4.25), encoded by elz:FCS00_07045 or porl:BG023_112183.
- H2O + CMP ⇌ Cytosine + alpha-D-Ribose 5-phosphate in the cytosol. Cytidine-5'-Monophosphate Phosphoribohydrolase (EC 3.2.2.10), encoded by com:CMT41_12040.
- Cytosine + H2O + H+ → NH3 + Uracil in the cytosol. Cytosine aminohydrolase (EC 3.5.4.1), encoded by mft:XA26_07030 or miz:BAB75_00560.
- H2O + Hydrouracil ⇌ H+ + 3-Ureidopropanoate in the cytosol. 5,6-Dihydrouracil amidohydrolase (EC 3.5.2.2), no gene assigned.
- 3-Ureidopropanoate + H2O + 2 H+ → beta-Alanine + CO2 + NH3 in the cytosol. Beta-ureidopropionase (EC 3.5.1.6), encoded by elz:FCS00_01275.
- dCMP + H2O → Phosphate + Deoxycytidine in the cytosol. 5'-Nucleotidase (Dcmp) (EC 3.1.3.-, 3.1.3.5), encoded by spsc:E2P86_04060 or gee:GM3708_2048 or elb:VO54_02596 or elz:FCS00_07830.
- ATP + Deoxycytidine ⇌ ADP + H+ + dCMP in the cytosol. ATP:deoxycitidine 5'-phosphotransferase (EC 2.7.1.145, 2.7.1.74), encoded by tlt:OCC_10494 or eao:BD94_2664.

Subsystem: Pyrimidine metabolism